# RNA biosynthesis > RNA polymerase II-dependent transcription > transcription initiation > SNAP snRNA transcription factor complex > component SNAPC1

Organism: Secale cereale
Source: MapMan bin assignment (PLAZA 5.0)

Genes assigned to this bin (1):
- GWHGASIY024571

Identifier: 15.3.3.7.1
Parent bin: RNA biosynthesis > RNA polymerase II-dependent transcription > transcription initiation > SNAP snRNA transcription factor complex
